CDP-diacylglycerol biosynthesis in Trypanosoma rangeli

Class: Phospholipid metabolism. Proteins placed by automatic annotation (unreviewed entries).

Sub-pathway: CDP-diacylglycerol from sn-glycerol 3-phosphate
Step 3 of 3: phosphatidate cytidylyltransferase (EC 2.7.7.41). Genes: TraAM80_08157 (A0A422N205)
  a 1,2-diacyl-sn-glycero-3-phosphate + CTP + H(+) = a CDP-1,2-diacyl-sn-glycerol + diphosphate [RHEA:16229]
